Protein translocation > endoplasmic reticulum > co-translational insertion system > SRP (signal recognition particle) complex > component SRP54
Asparagus officinalis, MapMan bin assignment (PLAZA 5.0)

Identifier: 23.3.1.1.5
Parent bin: Protein translocation > endoplasmic reticulum > co-translational insertion system > SRP (signal recognition particle) complex

Genes assigned to this bin (1):
- evm.TU.AsparagusV1_01.3116.V1.1
